Protein lipoylation via endogenous pathway in Thermoflexus hugenholtzii JAD2

Class: Protein modification. Proteins placed by automatic annotation (unreviewed entries).

Sub-pathway: protein N(6)-(lipoyl)lysine from octanoyl-[acyl-carrier-protein]
Step 1 of 2: lipoyl(octanoyl) transferase (EC 2.3.1.181). Genes: lipB (SAMN02746019_00018590, A0A212RR61)
  octanoyl-[ACP] + L-lysyl-[protein] = N(6)-octanoyl-L-lysyl-[protein] + holo-[ACP] + H(+) [RHEA:17665]
Step 2 of 2: lipoyl synthase (EC 2.8.1.8). Genes: lipA (SAMN02746019_00002410, A0A212R7B2)
  [[Fe-S] cluster scaffold protein carrying a second [4Fe-4S](2+) cluster] + N(6)-octanoyl-L-lysyl-[protein] + 2 oxidized [2Fe-2S]-[ferredoxin] + 2 S-adenosyl-L-methionine + 4 H(+) = [[Fe-S] cluster scaffold protein] + N(6)-[(R)-dihydrolipoyl]-L-lysyl-[protein] + 4 Fe(3+) + 2 hydrogen sulfide + 2 5'-deoxyadenosine + 2 L-methionine + 2 reduced [2Fe-2S]-[ferredoxin] [RHEA:16585]
